# Propanoate metabolism - Lentilactobacillus parabuchneri
KEGG pathway lpar00640
Organism: Lentilactobacillus parabuchneri (Prokaryotes > Bacteria > Bacilli > Lentilactobacillus)
The steps and any description are KEGG's general ones. This genome's genes are matched to them by orthology.
Class: Metabolism > Carbohydrate metabolism

Reactions
Propanoyl phosphate <=> Propanoyl-CoA. Propanoyl-CoA + Orthophosphate <=> Propanoyl phosphate + CoA (R00921, EC 2.3.1.8). Catalysed by phosphate acetyltransferase: FAM21731_02069.
Enzyme N6-(dihydrolipoyl)lysine => Enzyme N6-(lipoyl)lysine. Enzyme N6-(dihydrolipoyl)lysine + NAD+ <=> Enzyme N6-(lipoyl)lysine + NADH + H+ (R07618, EC 1.8.1.4). Catalysed by dihydrolipoyl dehydrogenase: FAM21731_00177.
Propanoate <=> Propanoyl phosphate. ATP + Propanoate <=> ADP + Propanoyl phosphate (R01353, EC 2.7.2.1). Catalysed by acetate kinase: FAM21731_02512, FAM21731_01304.
Acetyl-CoA => Malonyl-CoA. ATP + Acetyl-CoA + HCO3- <=> ADP + Orthophosphate + Malonyl-CoA (R00742, EC 6.4.1.2). Catalysed by acetyl-CoA carboxylase, biotin carboxylase subunit: FAM21731_01767; acetyl-CoA carboxylase carboxyl transferase subunit alpha: FAM21731_01769; acetyl-CoA carboxylase carboxyl transferase subunit beta: FAM21731_01768; acetyl-CoA carboxylase biotin carboxyl carrier protein: FAM21731_01765.
2-Hydroxybutanoic acid <=> 2-Oxobutanoate. 2-Hydroxybutanoic acid + NAD+ <=> 2-Oxobutanoate + NADH + H+ (R01000, EC 1.1.1.27). Catalysed by L-lactate dehydrogenase: FAM21731_01866, FAM21731_00698, FAM21731_00701.
Hydroxyacetone => Propane-1,2-diol. Propane-1,2-diol + NAD+ <=> Hydroxyacetone + NADH + H+ (R10717, EC 1.1.1.6). Catalysed by glycerol dehydrogenase: FAM21731_01618.
(S)-Lactaldehyde <=> Methylglyoxal. (S)-Lactaldehyde + NAD+ <=> Methylglyoxal + NADH + H+ (R10715, EC 1.1.1.6). Catalysed by glycerol dehydrogenase: FAM21731_01618.
Propanal => Propane-1-ol. Propane-1-ol + NAD+ <=> Propanal + NADH + H+ (R02377, EC 1.1.1.202). Catalysed by 1,3-propanediol dehydrogenase: FAM21731_00283.

Compounds on the reference map, across all species
Acetyl-CoA; Succinate; Thiamin diphosphate; Malonyl-CoA; Succinyl-CoA; beta-Alanine; Propanoyl-CoA; 2-Oxobutanoate; Glycerone phosphate; Propanoate; (S)-Lactate; 3-Oxopropanoate; (S)-Lactaldehyde; Propanal; Acrylic acid; Methylglyoxal; Propane-1,2-diol; (S)-Methylmalonyl-CoA; Propynoate; Lactoyl-CoA; Propenoyl-CoA; 3-Hydroxypropanoate; (R)-Methylmalonyl-CoA; Methylmalonate; 2-Methylcitrate; beta-Alanyl-CoA; Propanoyl phosphate; (Z)-But-2-ene-1,2,3-tricarboxylate; (2S,3R)-3-Hydroxybutane-1,2,3-tricarboxylate; Hydroxyacetone; 3-Hydroxypropionyl-CoA; Propane-1-ol; Propionyladenylate; 2-Hydroxybutanoic acid; 3-Oxopropionyl-CoA; (S)-Methylmalonate semialdehyde; Enzyme N6-(lipoyl)lysine; Enzyme N6-(dihydrolipoyl)lysine; 2-(alpha-Hydroxypropyl)thiamine diphosphate; Enzyme N6-(S-propyldihydrolipoyl)lysine; 2-Methyl-trans-aconitate

Related pathways
Glycolysis / Gluconeogenesis; Citrate cycle (TCA cycle); Glycine, serine and threonine metabolism; Cysteine and methionine metabolism; Valine, leucine and isoleucine degradation; Pyruvate metabolism; C5-Branched dibasic acid metabolism; Pantothenate and CoA biosynthesis
